Fatty Acid Degradation in Enterobacter chengduensis
Subsystem of 2494701.30 (emmamglass/ProbioticsAndWomensHealth), a genome-scale metabolic model of Enterobacter chengduensis. It holds 11 reactions and 21 genes.
The model file names no subsystems; reactions are grouped by the subsystem or pathway that their identifiers have in BiGG, VMH, KEGG or MetaCyc, so a group may be only a fragment of its pathway.
Identifiers like echg:FY206_12885 are KEGG genes, often of other species, which seem to stand in for this genome's matching genes.

1. primary_alcohol:NAD+ oxidoreductase (rxn05871_c), EC 1.1.1.1, 1.1.1.71
   1-Alcohol + NAD <-> RCHO + NADH + H+  (cytosol)
   Genes: echg:FY206_12885 or cen:LH86_04125 or ecle:ECNIH2_24470 or echg:FY206_13910 or xom:XOO1325 or echg:FY206_12090 or bpt:Bpet3517 or reh:H16_B1699 or echg:FY206_24120 or trb:HB776_05105 or gfe:Gferi_05060 or reh:H16_B0517

2. Aldehyde:NAD+ oxidoreductase (rxn15053_c), EC 1.2.1.3, 1.2.1.5
   H2O + NAD + RCHO <-> Fatty acid + NADH + 2 H+  (cytosol)
   Genes: sld:T261_0279

3. Butanoyl-CoA:oxygen 2-oxidoreductase (rxn31412_c), EC 1.3.3.6, 1.3.8.1, 1.3.99.-
   FAD + Butyryl-CoA <-> Crotonyl-CoA + FADH2  (cytosol)
   Genes: echg:FY206_05025 or rop:ROP_26640

4. Probable Enoyl-Coa Hydratase/Isomerase (rxn34630_c), EC 4.2.1.-, 4.2.1.17, 4.2.1.55
   H2O + Crotonyl-CoA <-> (S)-3-Hydroxybutyryl-CoA  (cytosol)
   Genes: echg:FY206_17410 or cser:CCO03_16235 or echg:FY206_23405 or dex:HWD60_13890 or echg:FY206_11735

5. (S)-3-Hydroxybutanoyl-CoA 3-epimerase (rxn02345_c), EC 5.1.2.3
   (S)-3-Hydroxybutyryl-CoA <-> (R)-3-Hydroxybutanoyl-CoA  (cytosol)
   Genes: echg:FY206_17410 or echg:FY206_23405

6. Long-Chain-3-Hydroxyacyl-Coa Dehydrogenase (rxn27455_c), EC 1.1.1.211, 1.1.1.35
   NAD + (S)-3-Hydroxybutyryl-CoA <-> Acetoacetyl-CoA + NADH + H+  (cytosol)
   Genes: echg:FY206_17410 or echg:FY206_23405

7. Acetyl-Coa C-Acyltransferase, Putative / 3-Ketoacyl-Coa Thiolase, Putative (rxn31210_c), EC 2.3.1.9
   2 Acetyl-CoA <-> CoA + Acetoacetyl-CoA  (cytosol)
   Genes: echg:FY206_19910

8. Lauroyl-CoA:(acceptor) 2,3-oxidoreductase (rxn31441_c), EC 1.3.3.6, 1.3.99.-, 1.3.99.13
   (2E)-Dodecenoyl-CoA + FADH2 -> Lauroyl-CoA + FAD  (cytosol)
   Genes: echg:FY206_05025 or rop:ROP_26640

9. Octanoyl-CoA:oxygen 2-oxidoreductase (rxn31439_c), EC 1.3.3.6, 1.3.99.-, 1.3.99.13
   (2E)-Octenoyl-CoA + FADH2 -> Octanoyl-CoA + FAD  (cytosol)
   Genes: echg:FY206_05025 or rop:ROP_26640

10. Decanoyl-CoA:(acceptor) 2,3-oxidoreductase (rxn31451_c), EC 1.3.3.6, 1.3.99.-, 1.3.99.13
   (2E)-Decenoyl-CoA + FADH2 -> Decanoyl-CoA + FAD  (cytosol)
   Genes: echg:FY206_05025 or rop:ROP_26640

11. cis,cis-3,6-Dodecadienoyl-CoA delta3-cis-delta2-trans-isomerase (rxn03254_c), EC 5.3.3.8
   cis,cis-3,6-Dodecadienoyl-CoA <-> trans,cis-Lauro-2,6-dienoyl-CoA  (cytosol)
   Genes: echg:FY206_23405